Urea cycle in Alligator sinensis

Class: Nitrogen metabolism. Proteins placed by automatic annotation (unreviewed entries).

Sub-pathway: (N(omega)-L-arginino)succinate from L-aspartate and L-citrulline
Step 1 of 1: argininosuccinate synthase (EC 6.3.4.5). Genes: ASS1 (A0A1U7S2F0)
  L-citrulline + L-aspartate + ATP = 2-(N(omega)-L-arginino)succinate + AMP + diphosphate + H(+) [RHEA:10932]

Sub-pathway: L-ornithine and urea from L-arginine
Step 1 of 1: arginase (EC 3.5.3.1). Genes: ARG1 (A0A1U7RX76), ARG2 (A0A3Q0GCF4)
  L-arginine + H2O = urea + L-ornithine [RHEA:20569]

Not placed at a step:
Other members. Genes: OTC (A0A1U7R918)
